Gemmobacter-aquarius (paromita98/RECONSTRUCTION-OF-GENOME-SCALE-METABOLIC-MODEL): 4-sulfocatechol degradation
Organism: Paragemmobacter aquarius
3 reactions and 1 gene.

reaction | equation | compartment | EC | gene rule | PMID
rxn02141_c0: 3-oxoadipate:NAD+ oxidoreductase | H+ + NADH + Maleylacetate -> NAD + 3-Oxoadipate | cytosol | 1.3.1.32 | NZ_CP028918_1_301839_302882 | -
rxn02142_c0: 3-oxoadipate:NADP+ oxidoreductase | H+ + NADPH + Maleylacetate -> NADP + 3-Oxoadipate | cytosol | 1.3.1.32 | NZ_CP028918_1_301839_302882 | -
rxn16086_c0: maleylacetate reductase | H+ + NADH + 5-Methylmaleylacetate -> NAD + 2-Methyl-3-oxoadipate | cytosol | 1.3.1.32 | NZ_CP028918_1_301839_302882 | -